Riboflavin metabolism in Acholeplasma hippikon ATCC 29725
Subsystem of EMBL GEMs Acholeplasma hippikon ATCC 29725, a genome-scale metabolic model of Acholeplasma hippikon ATCC 29725. It holds 3 reactions and 2 genes.
The model file names no subsystems; reactions are grouped by the subsystem or pathway that their identifiers have in BiGG, VMH, KEGG or MetaCyc, so a group may be only a fragment of its pathway.

reaction | equation | compartment | EC | gene rule | PMID
ACP1 FMN | FMN + H2O → Phosphate + Riboflavin | cytosol | 3.1.3.2 | WP_035369527.1 | -
GTP cyclohydrolase II | GTP + 3 H2O → Formate + 2 H+ + Diphosphate + 2 5 Diamino 6 hydroxy 4 5 phosphoribosylamino pyrimidine | cytosol | - | WP_035368188.1 | -
Diaminohydroxyphosphoribosylaminopyrimidine deaminase | H+ + H2O + 2 5 Diamino 6 hydroxy 4 5 phosphoribosylamino pyrimidine → 5-Amino-6-(5'-phosphoribosylamino)uracil + Ammonium | cytosol | - | - | -